petroselinate biosynthesis

Organism: Zea mays
Source: MaizeCyc Gramene table (computationally predicted pathway/genome database)

Reactions in order:
1. a palmitoyl-[acp] + 2 reduced ferredoxin [iron-sulfur] cluster + dioxygen + 2 H+ => a (4Z)-hexadec-4-enoyl-[acp] + 2 oxidized ferredoxin [iron-sulfur] cluster + 2 H2O (EC 1.14.19.11; RXN-8390)
   no enzyme is linked to this step in the database
2. a (4Z)-hexadec-4-enoyl-[acp] + a malonyl-[acp] + H+ => a (6Z)-3-oxooctadec-6-enoyl-[acp] + a soluble [acyl-carrier protein] + CO2 (EC 2.3.1.179; RXN-8391)
   no enzyme is linked to this step in the database
3. a (6Z)-3-oxooctadec-6-enoyl-[acp] + NADPH + H+ => a (3R,6Z)-3-hydroxyoctadec-6-enoyl-[acp] + NADP+ (EC 1.1.1.100; RXN-9552)
   enzyme: Protein-synthesizing GTPase, encoded by GBWI-79145, GBWI-49877
   enzyme: Alcohol dehydrogenase, encoded by GBWI-52588, GBWI-52492, GBWI-67151
4. a (3R,6Z)-3-hydroxyoctadec-6-enoyl-[acp] => a (2E,6Z)-octadecadienoyl-[acp] + H2O (EC 4.2.1; RXN-9553)
   no enzyme is linked to this step in the database
5. a petroselinoyl-[acp] + NADP+ <=> a (2E,6Z)-octadecadienoyl-[acp] + NADPH (EC 1.3.1; RXN-9554)
   no enzyme is linked to this step in the database
6. a petroselinoyl-[acp] + H2O => petroselinate + a soluble [acyl-carrier protein] + H+ (EC 3.1.2.14; RXN-9551)
   no enzyme is linked to this step in the database

Genes (5): GBWI-79145, GBWI-52588, GBWI-52492, GBWI-49877, GBWI-67151

Identifier: PWY-5367
Synonyms: petroselinic acid biosynthesis
Pathway class: Unsaturated Fatty Acid Biosynthesis
Linked pathways: CPD-8195 -> acyl-ACP thioesterase pathway
Expected taxonomic range: Magnoliopsida
Expected taxonomic range: Magnoliopsida
References: PMID 11669576

Summary (from the reference record of this pathway):
Oleic acid (18:1delta9) is the most commonly found mono-unsaturated fatty acids in plant oils. However a number of novel mono-unsaturated fatty acid species are naturally accumulated in some plants. Petroselinic acid (18:1delta6) is enriched in seeds of Umbelliferae species such as carrot and coriander. Unlike the biosynthesis of delta6-hexadecenoic acid (16:1delta6) (sapienate biosynthesis) which is derived from 16:0-ACP in a single step reaction catalyzed by an acyl-ACP delta6 desaturase. The biosynthesis of petroselinic acid (18:1delta6) however involves two steps requiring a delta4 desaturase and a specialized elongase for unsaturated fatty acids. Both enzymes were found specifically expressed in the coriander seed endosperm, and their presence correlates with the production of petroselinic acid.
